# Monobactam biosynthesis - Vibrio alginolyticus
KEGG pathway vag00261
Organism: Vibrio alginolyticus (Prokaryotes > Bacteria > other Gammaproteobacteria > Vibrio)
Projected from a reference pathway through KEGG orthologs, so not all of it need apply to this organism.
Class: Metabolism > Biosynthesis of other secondary metabolites

[Reactions]
L-4-Hydroxyphenylglycine + L-Arginine + L-Serine => Nocardicin G. 5 ATP + 3 L-4-Hydroxyphenylglycine + L-Arginine + L-Serine + H2O <=> 5 AMP + 5 Diphosphate + Nocardicin G + L-4-Hydroxyphenylglycyl-L-arginine (R10880). Catalysed by MbtH protein: N646_0835.
L-Aspartate => 4-Phospho-L-aspartate. ATP + L-Aspartate <=> ADP + 4-Phospho-L-aspartate (R00480, EC 2.7.2.4). Catalysed by aspartate kinase: N646_0445, N646_1641, N646_1807; bifunctional aspartokinase / homoserine dehydrogenase 1: N646_2647; bifunctional aspartokinase / homoserine dehydrogenase 2: N646_1859.
Sulfate => Adenylyl sulfate. ATP + Sulfate <=> Diphosphate + Adenylyl sulfate (R00529, EC 2.7.7.4). Catalysed by sulfate adenylyltransferase subunit 1: N646_2484; sulfate adenylyltransferase subunit 2: N646_2483.
Pyruvate + L-Aspartate 4-semialdehyde => (2S,4S)-4-Hydroxy-2,3,4,5-tetrahydrodipicolinate. L-Aspartate 4-semialdehyde + Pyruvate <=> (2S,4S)-4-Hydroxy-2,3,4,5-tetrahydrodipicolinate + H2O (R10147, EC 4.3.3.7). Catalysed by 4-hydroxy-tetrahydrodipicolinate synthase: N646_1378.
(2S,4S)-4-Hydroxy-2,3,4,5-tetrahydrodipicolinate => 2,3,4,5-Tetrahydrodipicolinate. 2,3,4,5-Tetrahydrodipicolinate + NAD+ + H2O <=> (2S,4S)-4-Hydroxy-2,3,4,5-tetrahydrodipicolinate + NADH + H+ (R04198, EC 1.17.1.8). Catalysed by 4-hydroxy-tetrahydrodipicolinate reductase: N646_2624.
(2S,4S)-4-Hydroxy-2,3,4,5-tetrahydrodipicolinate => 2,3,4,5-Tetrahydrodipicolinate. 2,3,4,5-Tetrahydrodipicolinate + NADP+ + H2O <=> (2S,4S)-4-Hydroxy-2,3,4,5-tetrahydrodipicolinate + NADPH + H+ (R04199, EC 1.17.1.8). Catalysed by 4-hydroxy-tetrahydrodipicolinate reductase: N646_2624.

[Other genes on the map]
N646_1243: aspartate-semialdehyde dehydrogenase [K00133; EC 1.2.1.11]
N646_1295: aspartate-semialdehyde dehydrogenase [K00133; EC 1.2.1.11]
